One subsystem of Gut microbiome atlas model msp_1526, a genome-scale metabolic model of unclassified Succinatimonas (metagenomic species pangenome msp_1526): 3 reactions.
The model file names no subsystems; reactions are grouped by the subsystem or pathway that their identifiers have in BiGG, VMH, KEGG or MetaCyc, so a group may be only a fragment of its pathway.

1. L-Glutamate racemase, EC 5.1.1.3
   L-Glutamate <=> D-Glutamate  (cytosol)

2. UDP-N-acetylmuramoyl-L-alanine:D-glutamate ligase(ADP-forming), EC 6.3.2.9
   ATP + D-Glutamate + UDP-N-acetylmuramoyl-L-alanine => ADP + Phosphate + H+ + UDP-N-acetylmuramoyl-L-alanyl-D-glutamate  (cytosol)

3. UDP-N-acetylmuramate:L-alanine ligase (ADP-forming), EC 6.3.2.8
   ATP + L-Alanine + UDP-MurNAc => ADP + Phosphate + H+ + UDP-N-acetylmuramoyl-L-alanine  (cytosol)

Subsystem: D-Glutamine and D-glutamate metabolism